One subsystem of AGORA2 Staphylococcus lentus ERR2221130, a genome-scale metabolic model of Staphylococcus lentus ERR2221130, version 2.01: 10 reactions and 9 genes.

1. 3,4-Dihydroxy-2-butanone-4-phosphate synthase, EC 4.1.99.12
   D-ribulose 5-phosphate(2-) → 3,4-dihydroxy-2-butanone 4-phosphate + Formate + H+  (cytosol)
   Genes: ERR2221130.contigs.RAST.CDS.1022 and ERR2221130.contigs.RAST.CDS.1022

2. riboflavin synthase, EC 2.5.1.9
   4-(1-D-Ribitylamino)-5-aminouracil + 3,4-dihydroxy-2-butanone 4-phosphate → 6,7-Dimethyl-8-(1-D-ribityl)lumazine + 2 H2O + phosphate  (cytosol)
   Genes: ERR2221130.contigs.RAST.CDS.1023

3. riboflavin synthase, EC 2.5.1.9
   2 6,7-Dimethyl-8-(1-D-ribityl)lumazine → 4-(1-D-Ribitylamino)-5-aminouracil + Riboflavin  (cytosol)
   Genes: ERR2221130.contigs.RAST.CDS.1021

4. Riboflavin Kinase, EC 2.7.1.26
   ATP + Riboflavin → ADP + FMN + H+  (cytosol)
   Genes: ERR2221130.contigs.RAST.CDS.2558 and ERR2221130.contigs.RAST.CDS.2558

5. FMN Adenylyltransferase, EC 2.7.7.2
   ATP + FMN + H+ → FAD + Diphosphate  (cytosol)
   Genes: ERR2221130.contigs.RAST.CDS.2558 and ERR2221130.contigs.RAST.CDS.2558

6. Ferroxidase, EC 1.16.3.1
   4 Fe2+ + 4 H+ + O2 → 4 Fe3+ + 2 H2O  (cytosol)
   Genes: ERR2221130.contigs.RAST.CDS.724

7. GTP cyclohydrolase II, EC 3.5.4.25
   GTP + 3 H2O → 2,5-Diamino-6-hydroxy-4-(5-phosphoribosylamino)-pyrimidine + Formate + 2 H+ + Diphosphate  (cytosol)
   Genes: ERR2221130.contigs.RAST.CDS.1022

8. diaminohydroxyphosphoribosylaminopyrimidine deaminase, EC 3.5.4.26
   2,5-Diamino-6-hydroxy-4-(5-phosphoribosylamino)-pyrimidine + H2O + H+ → 5-Amino-6-(5-phosphoribosylamino)uracil + Ammonium  (cytosol)
   Genes: ERR2221130.contigs.RAST.CDS.1020 and ERR2221130.contigs.RAST.CDS.1020

9. 5-amino-6-(5-phosphoribosylamino)uracil reductase, EC 1.1.1.193
   5-Amino-6-(5-phosphoribosylamino)uracil + H+ + NADPH → 5-Amino-6-(5-phosphoribitylamino)uracil + NADP+  (cytosol)
   Genes: ERR2221130.contigs.RAST.CDS.1020

10. GTP diphosphokinase, EC 2.7.6.5
   ATP + GTP → AMP + Guanosine 3-diphosphate 5-triphosphate + H+  (cytosol)
   Genes: ERR2221130.contigs.RAST.CDS.2030 or (ERR2221130.contigs.RAST.CDS.1287 or ERR2221130.contigs.RAST.CDS.1737)

Genes: ERR2221130.contigs.RAST.CDS.1020, ERR2221130.contigs.RAST.CDS.1022, ERR2221130.contigs.RAST.CDS.724, ERR2221130.contigs.RAST.CDS.2558, ERR2221130.contigs.RAST.CDS.2030, ERR2221130.contigs.RAST.CDS.1287, ERR2221130.contigs.RAST.CDS.1737, ERR2221130.contigs.RAST.CDS.1023, ERR2221130.contigs.RAST.CDS.1021

Subsystem: Vitamin B2 metabolism